Biosynthesis of unsaturated fatty acids - Mycolicibacterium insubricum
KEGG pathway mij01040
Organism: Mycolicibacterium insubricum (Prokaryotes > Bacteria > Actinomycetota > Mycolicibacterium)
The steps and any description are KEGG's general ones. This genome's genes are matched to them by orthology.
Class: Metabolism > Lipid metabolism

[Reactions]
(6Z,9Z,12Z,15Z,18Z,21Z)-Tetracosahexaenoyl-CoA => (2E,6Z,9Z,12Z,15Z,18Z,21Z)-Tetracosaheptaenoyl-CoA. (6Z,9Z,12Z,15Z,18Z,21Z)-Tetracosahexaenoyl-CoA + Oxygen <=> (2E,6Z,9Z,12Z,15Z,18Z,21Z)-Tetracosaheptaenoyl-CoA + Hydrogen peroxide (R07934, EC 1.3.3.6). Catalysed by acyl-CoA oxidase: MINS_32860.
(6Z,9Z,12Z,15Z,18Z)-Tetracosapentaenoyl-CoA => (2E,6Z,9Z,12Z,15Z,18Z)-Tetracosahexaenoyl-CoA. (6Z,9Z,12Z,15Z,18Z)-Tetracosapentaenoyl-CoA + Oxygen <=> (2E,6Z,9Z,12Z,15Z,18Z)-Tetracosahexaenoyl-CoA + Hydrogen peroxide (R07950, EC 1.3.3.6). Catalysed by acyl-CoA oxidase: MINS_32860.
Palmitoyl-CoA => Hexadecanoic acid. Palmitoyl-CoA + H2O <=> CoA + Hexadecanoic acid (R01274, EC 3.1.2.20). Catalysed by acyl-CoA thioesterase II: MINS_07260, MINS_15140, tesB_1 (MINS_20530), tesB_2 (MINS_23200), MINS_25370, MINS_27900.
Octadecanoyl-[acyl-carrier protein] => Oleoyl-[acyl-carrier protein]. Octadecanoyl-[acyl-carrier protein] + 2 Reduced ferredoxin + Oxygen + 2 H+ <=> Oleoyl-[acyl-carrier protein] + 2 Oxidized ferredoxin + 2 H2O (R03370, EC 1.14.19.2). Catalysed by acyl-[acyl-carrier protein] desaturase: MINS_04140, MINS_41150; acyl-[acyl-carrier protein] desaturase: MINS_38550.
Links Stearoyl-CoA and Oleoyl-CoA. Stearoyl-CoA + NADPH + H+ + Oxygen <=> Oleoyl-CoA + NADP+ + 2 H2O (R12048, EC 1.14.19.-). Catalysed by NADPH-dependent stearoyl-CoA 9-desaturase: MINS_10510, MINS_16240; stearoyl-CoA 9-desaturase NADPH oxidoreductase: MINS_10520, MINS_16230.
